MapMan bin: Protein modification > lipidation > Cys-linked prenylation > farnesylcysteine recycling
Species: Solanum lycopersicum
Database: MapMan bin assignment (MapMan store resource 539)
Identifier: 18.3.2.2
Parent bin: Protein modification > lipidation > Cys-linked prenylation
Child terms with annotated genes: Protein modification > lipidation > Cys-linked prenylation > farnesylcysteine recycling > farnesyl-L-cysteine lyase (FLCY) (1); Protein modification > lipidation > Cys-linked prenylation > farnesylcysteine recycling > farnesol dehydrogenase (FLDH) (1); Protein modification > lipidation > Cys-linked prenylation > farnesylcysteine recycling > farnesol kinase (FOLK) (1)

Protein modification > lipidation > Cys-linked prenylation > farnesylcysteine recycling > farnesyl-L-cysteine lyase (FLCY) (1):
LOC101250000

Protein modification > lipidation > Cys-linked prenylation > farnesylcysteine recycling > farnesol dehydrogenase (FLDH) (1):
- LOC101264803 (uncharacterized LOC101264803)

Protein modification > lipidation > Cys-linked prenylation > farnesylcysteine recycling > farnesol kinase (FOLK) (1):
LOC101252619
